EMBL GEMs Streptococcus plurextorum DSM 22810, a genome-scale metabolic model of Streptococcus plurextorum DSM 22810: subsystems with one or two reactions
The model file names no subsystems; reactions are grouped by the subsystem or pathway that their identifiers have in BiGG, VMH, KEGG or MetaCyc, so a group may be only a fragment of its pathway.

Carbohydrate Metabolism
1. Acetolactate decarboxylase, EC 4.1.1.5
   (S)-2-Acetolactate + H+ => CO2 + R Acetoin  (cytosol)
   Genes: WP_027971073.1

Vitamins & Cofactor Biosynthesis
1. [acyl-carrier-protein] phosphodiesterase, EC 3.1.4.14
   Acyl carrier protein + H2O => Apoprotein + H+ + Pantetheine 4'-phosphate  (cytosol)
   Genes: WP_027972544.1

Alternate Carbon, Butanediol Metabolism
1. Acetoin dehydrogenase
   Coenzyme A + Nicotinamide adenine dinucleotide + R Acetoin => Acetaldehyde + Acetyl-CoA + H+ + Nicotinamide adenine dinucleotide - reduced  (cytosol)

Pyruvate Met
1. Acylphosphatase (2), EC 3.6.1.7
   Acetyl phosphate + H2O => Acetate + H+ + Phosphate  (cytosol)
   Genes: WP_027971870.1

Nucleotides
1. Adenylate kinase (d form)
   DAMP + DATP <=> 2 DADP  (cytosol)
   Genes: WP_027972209.1

Purine metabolism (De novo)
1. Phosphoribosylaminoimidazole carboxylase  ATP dependent
   5-amino-1-(5-phospho-D-ribosyl)imidazole + ATP + CO2 + H2O => 5-amino-1-(5-phospho-D-ribosyl)imidazole-4-carboxylate + ADP + 2 H+ + Phosphate  (cytosol)
   Genes: WP_027972256.1 and WP_027972257.1

IMP Biosynthesis
1. Phosphoribosylaminoimidazole carboxylase, EC 4.1.1.21
   5-amino-1-(5-phospho-D-ribosyl)imidazole + CO2 <=> 5-amino-1-(5-phospho-D-ribosyl)imidazole-4-carboxylate + H+  (cytosol)

Glycerolipid metabolism
1. Alcohol dehydrogenase  glycerol  NADP, EC 1.1.1.72
   D-Glyceraldehyde + H+ + Nicotinamide adenine dinucleotide phosphate - reduced => Glycerol + Nicotinamide adenine dinucleotide phosphate  (cytosol)
   Genes: WP_037622842.1
2. Dihydroxyacetone kinase, EC 2.7.1.29
   ATP + Dihydroxyacetone => ADP + Dihydroxyacetone phosphate + H+  (cytosol)
   Genes: WP_027972155.1

Ubiquinone Biosynthesis
1. S-adenosylmethione:2-demthylmenaquinone methyltransferase (menaquinone 8)
   2-Demethylmenaquinone 8 + S-Adenosyl-L-methionine + H+ => S-Adenosyl-L-homocysteine + Menaquinol 8  (cytosol)

Alternate Carbon and Nitrogen source, Amines and Polyamines Metabolism
1. Betaine-aldehyde dehydrogenase, EC 1.2.1.8
   Betaine aldehyde + H2O + Nicotinamide adenine dinucleotide phosphate => Glycine betaine + 2 H+ + Nicotinamide adenine dinucleotide phosphate - reduced  (cytosol)

Oxidative Phosphorylation
1. Calcium transport via ABC system, EC 3.6.3.8
   ATP [cytosol] + H2O [cytosol] + Calcium [extracellular space] => ADP [cytosol] + Calcium [cytosol] + H+ [cytosol] + Phosphate [cytosol]
   Genes: WP_027971331.1
2. Thioredoxin reductase (NADPH), EC 1.8.1.9
   H+ + Nicotinamide adenine dinucleotide phosphate - reduced + Oxidized thioredoxin => Nicotinamide adenine dinucleotide phosphate + Reduced thioredoxin  (cytosol)
   Genes: WP_027971652.1 or WP_027971675.1 or WP_027971982.1

Cellulose Metabolism
1. Cellobiose phosphorylase, EC 2.4.1.20
   Phosphate + Cellobiose <=> D-Glucose 1-phosphate + D-Glucose  (cytosol)
   Genes: WP_027972068.1

Other Amino Acid Metabolism
1. Choline dehydrogenase, EC 1.1.1.1
   Choline + Nicotinamide adenine dinucleotide => Betaine aldehyde + H+ + Nicotinamide adenine dinucleotide - reduced  (cytosol)
   Genes: WP_027971286.1
2. D amino acid oxidase, EC 1.4.3.3
   D-Alanine + H2O + O2 => Hydrogen peroxide + Ammonium + Pyruvate  (cytosol)
   Genes: WP_027971104.1

Folate biosynthesis
1. Dihydroneopterin aldolase
   Dihydroneopterin => Glycolaldehyde + 2 Amino 4 hydroxy 6 hydroxymethyl 7 8 dihydropteridine  (cytosol)
2. Dihydropteroate synthase
   4-Aminobenzoate + 2 Amino 4 hydroxy 6 hydroxymethyl 7 8 dihydropteridine => Dihydropteroate + H2O  (cytosol)

Polyprenyl Metabolism
1. Decaprenyl synthase, EC 2.5.1.91
   Farnesyl diphosphate + 7 Isopentenyl diphosphate => 7 Diphosphate + All trans Decaprenyl diphosphate  (cytosol)
2. Undecaprenyl-diphosphate synthase
   Isopentenyl diphosphate + All trans Decaprenyl diphosphate => Diphosphate + Undecaprenyl diphosphate  (cytosol)
   Genes: WP_027971626.1

Glutamate metabolism
1. Glutamine synthetase, EC 6.3.1.2
   ATP + L-Glutamate + Ammonium => ADP + L-Glutamine + H+ + Phosphate  (cytosol)
   Genes: WP_027972186.1
2. Glutamate dehydrogenase (NADP), EC 1.4.1.4
   L-Glutamate + H2O + Nicotinamide adenine dinucleotide phosphate <=> 2-Oxoglutarate + H+ + Nicotinamide adenine dinucleotide phosphate - reduced + Ammonium  (cytosol)
   Genes: WP_027971243.1

Glyoxylate and dicarboxylate metabolism
1. Glycine oxidase, EC 1.4.3.19, 1.4.3.3
   Glycine + H2O + O2 => Glyoxylate + Hydrogen peroxide + Ammonium  (cytosol)
   Genes: WP_027971104.1

Calvin cycle/Pentose phosphate pathway
1. Glyoxalase I; Ni-dependent, EC 4.4.1.5
   (R)-S-Lactoylglutathione <=> Reduced glutathione + Methylglyoxal  (cytosol)
   Genes: WP_027970969.1

Glutathione metabolism
1. Glutathione peridoxase, EC 1.11.1.9
   2 Reduced glutathione + Hydrogen peroxide => Oxidized glutathione + 2 H2O  (cytosol)
   Genes: WP_027972609.1

Central Metabolism
1. Inositol 2-dehydrogenase, EC 1.1.1.18
   Myo-Inositol + Nicotinamide adenine dinucleotide => H+ + Nicotinamide adenine dinucleotide - reduced + 2-Inosose  (cytosol)
   Genes: WP_027971608.1

Laminarine Metabolism
1. Laminarinase (extracellular)
   14 H2O + Laminarin (n=30 repeat units, beta -1,3 glc) => 15 Laminaribiose  (extracellular space)
   Genes: WP_027972063.1

Vitamins and Cofactor Biosynthesis
1. 5,10-methylenetetrahydrofolate reductase (FADH2), EC 1.7.99.5
   Flavin adenine dinucleotide reduced + H+ + 5,10-Methylenetetrahydrofolate => 5-Methyltetrahydrofolate + Flavin adenine dinucleotide oxidized  (cytosol)
2. Phosphopantothenate-cysteine ligase, EC 6.3.2.5
   D-4'-Phosphopantothenate + CTP + L-Cysteine => N-((R)-4-Phosphopantothenoyl)-L-cysteine + CDP + H+ + Phosphate  (cytosol)
   Genes: WP_027971065.1 or WP_027971066.1

Wood Ljungadhl Pathway
1. 5,10-methylenetetrahydrofolate reductase (Ferredoxin) Electron bifurcating
   H+ + 5,10-Methylenetetrahydrofolate + 2 Nicotinamide adenine dinucleotide - reduced + Ferredoxin (oxidized form 4:2) <=> 5-Methyltetrahydrofolate + 2 Nicotinamide adenine dinucleotide + Ferredoxin (reduced form 4:2)  (cytosol)

NAD Metabolism
1. Nicotinate-mononucleotide adenylyltransferase, EC 6.3.5.1
   ATP + Deamino-NAD+ + L-Glutamine + H2O => AMP + L-Glutamate + H+ + Nicotinamide adenine dinucleotide + Diphosphate  (cytosol)
   Genes: WP_027972448.1
2. Purine nucleoside phosphorylase, EC 2.4.2.1
   Phosphate + N Ribosylnicotinamide C11H15N2O5 <=> H+ + Nicotinamide + Alpha-D-Ribose 1-phosphate  (cytosol)
   Genes: WP_027972364.1 or WP_027972365.1

Nicotinate and nicotinamide metabolism
1. NAPRTase, EC 2.4.2.11
   H+ + Nicotinate + 5-Phospho-alpha-D-ribose 1-diphosphate => Nicotinate D-ribonucleotide + Diphosphate  (cytosol)
   Genes: WP_027971653.1

Purine metabolism
1. Nucleoside diphosphate kinase  ATPIDP, EC 2.7.4.6
   ATP + IDP => ADP + ITP  (cytosol)
   Genes: WP_027972179.1

Biomass and maintenance functions
1. Nucleoside-triphosphatase (ATP), EC 3.6.4.9
   ATP + H2O => ADP + H+ + Phosphate  (cytosol)
   Genes: WP_027972282.1 or WP_027972406.1 or WP_027972481.1
2. ATP maintenance requirement, EC 3.6.1.15, 3.6.1.3, 3.6.1.5
   ATP + H2O => ADP + H+ + Phosphate  (cytosol)
   Genes: none (spontaneous)

Histidine metabolism
1. Phosphoribosylpyrophosphate synthetase, EC 2.7.6.1
   ATP + Alpha-D-Ribose 5-phosphate <=> AMP + H+ + 5-Phospho-alpha-D-ribose 1-diphosphate  (cytosol)
   Genes: WP_027972272.1

Starch metabolism
1. Pullulane hydrolysis by alpha-1,6 pullulanase and ?
   399 H2O + Pullulan (n=1200 repeat units, alpha-1,4 and alph-1,6 bounds) => 400 Maltotriose  (extracellular space)
   Genes: WP_027971213.1

Pyridoxine Metabolism
1. Pyridoxal oxidase, EC 1.4.3.5
   2 Hydrogen peroxide + Pyridoxamine => 2 H2O + Ammonium + 0.5 O2 + Pyridoxal  (cytosol)

Raffinose Metabolism
1. Raffinose hydrolyzing enzyme, EC 3.2.1.26
   H2O + Raffinose => D-Fructose + Melibiose  (cytosol)
   Genes: WP_027971820.1

Pentose and glucuronate interconversions
1. Ribitol transport in via proton symporter
   H+ [extracellular space] + Ribitol [extracellular space] => H+ [cytosol] + Ribitol [cytosol]
2. Ribitol dehydrogenase, EC 1.1.1.56
   Nicotinamide adenine dinucleotide + Ribitol <=> H+ + Nicotinamide adenine dinucleotide - reduced + D-Ribulose  (cytosol)
   Genes: WP_027971056.1

Secondary transporters
1. D sorbitol transport in via proton symport
   H+ [extracellular space] + D-Sorbitol [extracellular space] => H+ [cytosol] + D-Sorbitol [cytosol]
   Genes: WP_051176893.1

Oxidoreduction of electron transfer metabolites
1. Succinyl-coA reductase (NADPH), EC 1.2.1.76
   H+ + Nicotinamide adenine dinucleotide phosphate - reduced + Succinyl-CoA <=> Coenzyme A + Nicotinamide adenine dinucleotide phosphate + Succinic semialdehyde  (cytosol)
   Genes: WP_027970947.1

Phosphate and sulfur
1. Sulfite reductase  NADPH2, EC 1.8.1.2
   4 H+ + 3 Nicotinamide adenine dinucleotide phosphate - reduced + Sulfite => 3 H2O + Hydrogen sulfide + 3 Nicotinamide adenine dinucleotide phosphate  (cytosol)
   Genes: WP_027971747.1

Lipopolysaccharide biosynthesis
1. DTDP-4-dehydrorhamnose reductase, EC 1.1.1.133
   DTDP-L-rhamnose + Nicotinamide adenine dinucleotide phosphate <=> DTDP-4-dehydro-6-deoxy-L-mannose + H+ + Nicotinamide adenine dinucleotide phosphate - reduced  (cytosol)
   Genes: WP_027971238.1

Glycine, serine, alanine, and threonine metabolism
1. L-allo-Threonine Aldolase, EC 4.1.2.5
   L-Allo-threonine => Acetaldehyde + Glycine  (cytosol)
   Genes: WP_027970987.1
2. Threonine aldolase, EC 4.1.2.5
   L-Threonine => Acetaldehyde + Glycine  (cytosol)
   Genes: WP_027970987.1 or WP_027972483.1

ATP-driven transport
1. L-threonine transport via ABC system
   ATP [cytosol] + H2O [cytosol] + L-Threonine [extracellular space] => ADP [cytosol] + H+ [cytosol] + Phosphate [cytosol] + L-Threonine [cytosol]
   Genes: WP_027971986.1 and WP_027971987.1 and WP_027971988.1 and WP_027971989.1 and WP_027971990.1

Tryptophan metabolism
1. Tryptophan transaminase, EC 2.6.1.27
   2-Oxoglutarate + L-Tryptophan <=> L-Glutamate + Indolepyruvate  (cytosol)
   Genes: WP_027971795.1